Organism: Peptostreptococcus CBA3647, genome GCF_027125355.1 (Clostridia); 3 of 5 orthologous groups of one pathway present.

- XapA, Purine nucleoside phosphorylase (COG0005; EC 2.4.2.1): O0R46_RS04055 (WP_269312304.1, 270 aa)
- Apt, Adenine/guanine phosphoribosyltransferases (COG0503; EC 2.4.2.7): O0R46_RS00905 (WP_269311729.1, 275 aa), O0R46_RS03720 (WP_269312237.1, 173 aa), O0R46_RS05295 (WP_269310684.1, 190 aa), O0R46_RS07005 (WP_269311020.1, 191 aa)
- HptA, Hypoxanthine-guanine phosphoribosyltransferase (COG0634; EC 2.4.2.8): O0R46_RS07195 (WP_269311057.1, 178 aa)
Not found in this genome: DeoD (COG0813), Hpt1 (COG2236)

Pathway or system: Purine salvage.
